Glyoxylate and dicarboxylate metabolism - Brevundimonas bullata
KEGG pathway bbul00630
Organism: Brevundimonas bullata (Prokaryotes > Bacteria > Alphaproteobacteria > Brevundimonas)
Derived from the reference map by orthology, which does not show that the pathway is active here.
Class: Metabolism > Carbohydrate metabolism

Glyoxylate cycle (module M00012, complete in this genome):
1. Acetyl-CoA + Oxaloacetate <=> Citrate. Citrate + CoA <=> Acetyl-CoA + H2O + Oxaloacetate (R00351, EC 2.3.3.1). Catalysed by citrate synthase: gltA (U0030_06770).
2. Citrate <=> cis-Aconitate. Citrate <=> cis-Aconitate + H2O (R01325, EC 4.2.1.3). Catalysed by aconitate hydratase A / 2-methylisocitrate dehydratase: acnA (U0030_15510).
3. cis-Aconitate <=> Isocitrate. Isocitrate <=> cis-Aconitate + H2O (R01900, EC 4.2.1.3). Catalysed by aconitate hydratase A / 2-methylisocitrate dehydratase: acnA.
4. Isocitrate => Glyoxylate. Isocitrate <=> Succinate + Glyoxylate (R00479, EC 4.1.3.1). Catalysed by isocitrate/methylisocitrate lyase: aceA (U0030_03530).
5. Acetyl-CoA + Glyoxylate <=> (S)-Malate. (S)-Malate + CoA <=> Acetyl-CoA + H2O + Glyoxylate (R00472, EC 2.3.3.9). Catalysed by malate synthase: U0030_03770.
6. (S)-Malate <=> Oxaloacetate. (S)-Malate + NAD+ <=> Oxaloacetate + NADH + H+ (R00342, EC 1.1.1.37). Catalysed by malate dehydrogenase: mdh (U0030_16405).

Propanoyl-CoA metabolism, propanoyl-CoA => succinyl-CoA (module M00741, complete in this genome):
1. Propanoyl-CoA => (S)-Methylmalonyl-CoA. ATP + Propanoyl-CoA + HCO3- <=> ADP + Orthophosphate + (S)-Methylmalonyl-CoA (R01859, EC 6.4.1.3). Catalysed by propionyl-CoA carboxylase alpha subunit: U0030_10580; propionyl-CoA carboxylase beta subunit: U0030_10590.
2. (S)-Methylmalonyl-CoA => (R)-Methylmalonyl-CoA. (R)-Methylmalonyl-CoA <=> (S)-Methylmalonyl-CoA (R02765, EC 5.1.99.1). Catalysed by methylmalonyl-CoA/ethylmalonyl-CoA epimerase: mce (U0030_10565).
3. (R)-Methylmalonyl-CoA <=> Succinyl-CoA (R00833, EC 5.4.99.2). Catalysed by methylmalonyl-CoA mutase: scpA (U0030_10570), U0030_10575.

Ethylmalonyl pathway (module M00373, partly present):
1. Acetyl-CoA => Acetoacetyl-CoA. 2 Acetyl-CoA <=> CoA + Acetoacetyl-CoA (R00238, EC 2.3.1.9). Catalysed by acetyl-CoA C-acetyltransferase: U0030_00560, U0030_02555, U0030_02590, U0030_03645, U0030_14295, U0030_14555.
2. Acetoacetyl-CoA => (R)-3-Hydroxybutanoyl-CoA. (R)-3-Hydroxybutanoyl-CoA + NADP+ <=> Acetoacetyl-CoA + NADPH + H+ (R01977, EC 1.1.1.36). Catalysed by acetoacetyl-CoA reductase: phbB (U0030_00950).
3. (R)-3-Hydroxybutanoyl-CoA => Crotonoyl-CoA. (R)-3-Hydroxybutanoyl-CoA <=> Crotonoyl-CoA + H2O (R03027, EC 4.2.1.55). Catalysed by 3-hydroxybutyryl-CoA dehydratase: U0030_03170.
4. Crotonoyl-CoA => (2S)-Ethylmalonyl-CoA. Reaction R09291. No gene is listed for this step.
5. (2S)-Ethylmalonyl-CoA <=> (2R)-Ethylmalonyl-CoA (R09979, EC 5.1.99.1). Catalysed by methylmalonyl-CoA/ethylmalonyl-CoA epimerase: mce.
6. (2R)-Ethylmalonyl-CoA => (2S)-Methylsuccinyl-CoA. Reaction R09292. No gene is listed for this step.
7. (2S)-Methylsuccinyl-CoA => 2-Methylfumaryl-CoA. Reaction R09293. No gene is listed for this step.
8. 2-Methylfumaryl-CoA => L-erythro-3-Methylmalyl-CoA. Reaction R05076. No gene is listed for this step.
9. L-erythro-3-Methylmalyl-CoA => Propanoyl-CoA + Glyoxylate. Reaction R00934. No gene is listed for this step.
10. Glyoxylate <=> L-Malyl-CoA. Reaction R00473. No gene is listed for this step.
11. L-Malyl-CoA => (S)-Malate. Reaction R10612. No gene is listed for this step.
12. From the product of step 9: Propanoyl-CoA => (S)-Methylmalonyl-CoA. Reaction R01859 (U0030_10580, U0030_10590), as in step 1 of module M00741.
13. (S)-Methylmalonyl-CoA => (R)-Methylmalonyl-CoA. Reaction R02765 (mce), as in step 2 of module M00741.
14. (R)-Methylmalonyl-CoA => Succinyl-CoA. Reaction R00833 (scpA, U0030_10575), as in step 3 of module M00741.

Further reactions:
* 2-Phosphoglycolate => Glycolate. 2-Phosphoglycolate + H2O <=> Glycolate + Orthophosphate (R01334, EC 3.1.3.18). Catalysed by phosphoglycolate phosphatase: U0030_04925, U0030_06125.
* Hydrogen peroxide => Oxygen. 2 Hydrogen peroxide <=> Oxygen + 2 H2O (R00009, EC 1.11.1.6). Catalysed by catalase: U0030_08080.
* Glycine => L-Serine. 5,10-Methylenetetrahydrofolate + Glycine + H2O <=> Tetrahydrofolate + L-Serine (R00945, EC 2.1.2.1). Catalysed by glycine hydroxymethyltransferase: glyA (U0030_06165).
* Hydroxypyruvate => D-Glycerate. D-Glycerate + NAD+ <=> Hydroxypyruvate + NADH + H+ (R01388, EC 1.1.1.26). Catalysed by glyoxylate reductase: U0030_16580.
* D-Glycerate => 3-Phospho-D-glycerate. ATP + D-Glycerate <=> ADP + 3-Phospho-D-glycerate (R01514, EC 2.7.1.31). Catalysed by D-glycerate 3-kinase: U0030_16445.
* Glycine => Ammonia. Glycine + Tetrahydrofolate + NAD+ <=> 5,10-Methylenetetrahydrofolate + Ammonia + CO2 + NADH + H+ (R01221, EC 1.4.1.27). Catalysed by glycine cleavage system P protein (glycine dehydrogenase) subunit 1: gcvPA (U0030_03105); glycine cleavage system P protein (glycine dehydrogenase) subunit 2: gcvPB (U0030_03095); dihydrolipoyl dehydrogenase: lpdA (U0030_05545), lpdA (U0030_08390), lpdA (U0030_13480), lpdA (U0030_14210); glycine cleavage system T protein (aminomethyltransferase): gcvT (U0030_03115); glycine cleavage system H protein: gcvH (U0030_03110).
* Glycolate <=> Glyoxylate. Glycolate + NAD+ <=> Glyoxylate + NADH + H+ (R00717, EC 1.1.1.26). Catalysed by glyoxylate reductase: U0030_16580.
* L-Glutamate => L-Glutamine. ATP + L-Glutamate + Ammonia <=> ADP + Orthophosphate + L-Glutamine (R00253, EC 6.3.1.2). Catalysed by glutamine synthetase: glnA (U0030_06855).
* Acetate => Acetyl-CoA. ATP + Acetate + CoA <=> AMP + Diphosphate + Acetyl-CoA (R00235, EC 6.2.1.1). Catalysed by acetyl-CoA synthetase: acs (U0030_01565).
* 4-Hydroxy-2-oxoglutarate <=> Pyruvate + Glyoxylate (R00470, EC 4.1.3.42). Catalysed by 2-dehydro-3-deoxyphosphogluconate aldolase / (4S)-4-hydroxy-2-oxoglutarate aldolase: U0030_12880.
* N-Formylderivatives => Formate. 10-Formyltetrahydrofolate + H2O <=> Formate + Tetrahydrofolate (R00944, EC 3.5.1.10). Catalysed by formyltetrahydrofolate deformylase: purU (U0030_11585).

Modules complete in this genome:
* Glyoxylate cycle (M00012)
* Propanoyl-CoA metabolism, propanoyl-CoA => succinyl-CoA (M00741)
* Glycine cleavage system (M00621)
